Pathway: D-Amino acid metabolism - Pyrobaculum oguniense
KEGG pathway pog00470
Organism: Pyrobaculum oguniense (Prokaryotes > Archaea > Thermoproteota > Pyrobaculum)
The steps and any description are KEGG's general ones. This genome's genes are matched to them by orthology.
Class: Metabolism > Metabolism of other amino acids

[Reactions]
* D-Glutamine => D-Glutamate. D-Glutamine + H2O <=> D-Glutamate + Ammonia (R01579, EC 3.5.1.2). Catalysed by phosphoribosylformylglycinamidine synthase subunit PurQ / glutaminase: Pogu_2706.
* D-Proline => 1-Pyrroline-2-carboxylate. D-Proline + Acceptor <=> 1-Pyrroline-2-carboxylate + Reduced acceptor (R09496, EC 1.5.99.13). Catalysed by D-proline dehydrogenase: Pogu_0110.
